L-threonine degradation via oxydo-reductase pathway in Streptomyces griseoruber

Class: Amino-acid degradation. Proteins placed by automatic annotation (unreviewed entries).

Sub-pathway: glycine from L-threonine
Step 1 of 2: L-threonine 3-dehydrogenase (EC 1.1.1.103). Genes: tdh (AQJ64_25160, A0A124I2L5)
  L-threonine + NAD(+) = (2S)-2-amino-3-oxobutanoate + NADH + H(+) [RHEA:13161]
Step 2 of 2: glycine C-acetyltransferase (EC 2.3.1.29). Genes: kbl (AQJ64_25155, A0A124I2K2)
  glycine + acetyl-CoA = (2S)-2-amino-3-oxobutanoate + CoA [RHEA:20736]
